MapMan bin: Solute transport > carrier-mediated transport > MFS superfamily > anion transporter (NRT1/PTR)
Species: Saccharum spontaneum
Database: MapMan bin assignment (PLAZA 5.0)
Identifier: 24.2.2.9
Parent bin: Solute transport > carrier-mediated transport > MFS superfamily

Genes assigned to this bin (262):
Sspon.07G0010340-3D, Sspon.01G0000230-1A, Sspon.04G0031790-1C, Sspon.08G0010370-2B, Sspon.05G0016800-1A, Sspon.07G0020750-2C, Sspon.05G0008190-2B, Sspon.06G0011150-2B, Sspon.04G0004900-1A, Sspon.07G0020770-1A, Sspon.01G0051300-1C, Sspon.05G0007720-2C, Sspon.08G0006890-1P, Sspon.06G0022090-1B, Sspon.01G0015800-3C, Sspon.01G0002280-1P, Sspon.03G0005940-3D, Sspon.01G0002280-2B, Sspon.04G0003800-4D, Sspon.06G0009840-1A, Sspon.01G0027370-2B, Sspon.08G0006890-2B, Sspon.02G0003780-3C, Sspon.01G0000230-3C, Sspon.07G0037940-1D,
Sspon.01G0025330-3C, Sspon.05G0008180-1A, Sspon.03G0028330-1B, Sspon.01G0036770-2D, Sspon.06G0001480-1A, Sspon.02G0021450-1A, Sspon.02G0003780-2B, Sspon.07G0008060-3D, Sspon.06G0008840-3C, Sspon.01G0054110-1P, Sspon.04G0003800-1A, Sspon.01G0036770-1B, Sspon.01G0025330-1A, Sspon.05G0008180-2B, Sspon.03G0000940-1T, Sspon.07G0010360-3D, Sspon.02G0045970-1B, Sspon.03G0018110-3C, Sspon.07G0007350-3C, Sspon.02G0023080-2C, Sspon.04G0009620-2C, Sspon.08G0010370-3D, Sspon.06G0026180-2C, Sspon.05G0008180-3C, Sspon.05G0004090-1A,
Sspon.05G0007730-2C, Sspon.07G0000030-2C, Sspon.07G0008040-2D, Sspon.07G0008030-1A, Sspon.03G0000940-4D, Sspon.07G0010320-2B, Sspon.01G0054070-2D, Sspon.07G0023490-1T, Sspon.05G0015950-2B, Sspon.08G0020260-1B, Sspon.04G0003800-3C, Sspon.01G0015800-4D, Sspon.07G0010340-2B, Sspon.01G0006750-1A, Sspon.03G0038600-1C, Sspon.05G0008180-4D, Sspon.01G0036780-1B, Sspon.08G0021780-1B, Sspon.01G0054110-1T, Sspon.07G0010320-2P, Sspon.04G0023470-1B, Sspon.07G0008050-3D, Sspon.01G0034750-3D, Sspon.06G0026180-1B, Sspon.07G0008030-3C,
Sspon.05G0004080-2B, Sspon.08G0010370-1A, Sspon.05G0037760-1D, Sspon.07G0037930-1D, Sspon.07G0000030-1A, Sspon.06G0032620-1C, Sspon.07G0008040-1A, Sspon.01G0027370-4D, Sspon.01G0000230-3P, Sspon.07G0037920-1D, Sspon.01G0041670-2C, Sspon.04G0009640-2B, Sspon.01G0054130-1C, Sspon.01G0015800-2B, Sspon.01G0055090-2D, Sspon.05G0015940-2C, Sspon.01G0036780-3D, Sspon.07G0029950-1B, Sspon.07G0008050-1A, Sspon.07G0010340-1A, Sspon.07G0008070-3D, Sspon.07G0023490-1B, Sspon.06G0011150-1P, Sspon.07G0007340-2D, Sspon.01G0034750-1B,
Sspon.07G0020770-4D, Sspon.01G0054080-2D, Sspon.02G0032090-1A, Sspon.01G0000230-2B, Sspon.01G0041660-2C, Sspon.03G0013450-3D, Sspon.01G0015740-2B, Sspon.01G0015730-1A, Sspon.01G0041670-1B, Sspon.05G0010850-1P, Sspon.08G0009010-3D, Sspon.07G0008030-2B, Sspon.06G0008840-1A, Sspon.07G0029940-1B, Sspon.05G0008180-1P, Sspon.02G0021450-3D, Sspon.02G0032090-3D, Sspon.03G0000940-2B, Sspon.01G0036760-1B, Sspon.05G0010850-1A, Sspon.05G0016800-2D, Sspon.05G0000130-2D, Sspon.06G0009860-1A, Sspon.05G0008180-3P, Sspon.04G0009620-1A,
Sspon.01G0054110-1C, Sspon.05G0006710-1A, Sspon.01G0027370-1A, Sspon.01G0000230-2P, Sspon.07G0008070-1A, Sspon.06G0011150-3C, Sspon.03G0013450-1A, Sspon.05G0004080-3D, Sspon.08G0010370-1T, Sspon.01G0015740-1A, Sspon.01G0036790-2D, Sspon.01G0041660-1B, Sspon.01G0025330-1P, Sspon.01G0000230-4D, Sspon.07G0020760-2C, Sspon.05G0015950-3D, Sspon.01G0002280-3C, Sspon.08G0006890-1A, Sspon.07G0023750-2C, Sspon.01G0027370-3C, Sspon.05G0004090-2D, Sspon.03G0020290-1A, Sspon.03G0018110-2B, Sspon.03G0029150-1B, Sspon.04G0009620-1P,
Sspon.01G0054070-1C, Sspon.03G0000940-1A, Sspon.07G0007350-1A, Sspon.07G0007350-4D, Sspon.03G0018110-4D, Sspon.05G0000130-1A, Sspon.03G0013450-2B, Sspon.01G0002280-4D, Sspon.07G0010340-1P, Sspon.01G0055090-1C, Sspon.06G0001480-3C, Sspon.03G0028350-1B, Sspon.02G0023080-3D, Sspon.03G0038640-1C, Sspon.07G0008050-2C, Sspon.01G0015800-1A, Sspon.01G0041670-3D, Sspon.02G0052990-1P, Sspon.07G0010320-1A, Sspon.07G0020770-3C, Sspon.02G0021450-2C, Sspon.07G0020760-1A, Sspon.06G0028990-1C, Sspon.07G0008030-1P, Sspon.03G0018110-1A,
Sspon.05G0015950-1A, Sspon.02G0052990-2D, Sspon.03G0023940-1P, Sspon.03G0029160-1B, Sspon.07G0020740-2C, Sspon.04G0004900-3C, Sspon.04G0004900-2B, Sspon.04G0023470-2D, Sspon.01G0054080-1C, Sspon.03G0005940-1A, Sspon.03G0005940-2B, Sspon.03G0029150-2D, Sspon.06G0008840-1P, Sspon.01G0025330-4D, Sspon.03G0029150-1P, Sspon.05G0004080-1A, Sspon.01G0027370-1T, Sspon.03G0020290-3D, Sspon.08G0009010-1A, Sspon.03G0020290-2C, Sspon.07G0023750-1B, Sspon.01G0031390-2C, Sspon.07G0010320-1P, Sspon.01G0059370-1D, Sspon.01G0000230-1P,
Sspon.01G0015740-4D, Sspon.04G0004900-4D, Sspon.05G0015940-1A, Sspon.07G0035960-1D, Sspon.06G0001480-2B, Sspon.01G0031390-3D, Sspon.07G0020750-1A, Sspon.01G0002280-1A, Sspon.05G0006730-1A, Sspon.05G0007730-1A, Sspon.01G0054110-2D, Sspon.03G0029160-2D, Sspon.04G0009620-3D, Sspon.08G0021780-2D, Sspon.02G0026370-1A, Sspon.05G0007720-1A, Sspon.03G0028330-1T, Sspon.07G0007340-1A, Sspon.05G0010850-3C, Sspon.05G0008180-1T, Sspon.01G0036780-2C, Sspon.01G0054070-1T, Sspon.07G0020770-2B, Sspon.04G0031670-2D, Sspon.02G0023080-1A,
Sspon.05G0000130-1T, Sspon.08G0010380-1A, Sspon.01G0015520-1A, Sspon.01G0036790-1B, Sspon.07G0008070-2C, Sspon.07G0008060-2C, Sspon.08G0010370-1P, Sspon.01G0054090-2D, Sspon.02G0032090-2B, Sspon.05G0015940-3D, Sspon.05G0010850-2B, Sspon.08G0006890-3C, Sspon.08G0006890-4D, Sspon.02G0003780-1A, Sspon.07G0023490-2C, Sspon.02G0026370-1P, Sspon.02G0026370-2C, Sspon.01G0034750-2C, Sspon.04G0025650-1B, Sspon.06G0008840-2B, Sspon.01G0015740-3C, Sspon.04G0031670-1C, Sspon.06G0032620-2D, Sspon.07G0023490-3D, Sspon.07G0007350-1P,
Sspon.01G0055090-1P, Sspon.01G0031390-1A, Sspon.08G0009010-2C, Sspon.06G0009860-1P, Sspon.02G0052990-1C, Sspon.07G0020760-1T, Sspon.05G0008180-2P, Sspon.06G0011150-1A, Sspon.05G0010850-4D, Sspon.07G0007350-2B, Sspon.07G0023460-1B, Sspon.07G0008060-1A
